MapMan bin: Lipid metabolism > glycerolipid metabolism > glycerolipid degradation > glycerol metabolism > glycerol kinase
Species: Marchantia polymorpha
Database: MapMan bin assignment (MapMan store resource 538)
Identifier: 5.2.10.3.2
Parent bin: Lipid metabolism > glycerolipid metabolism > glycerolipid degradation > glycerol metabolism

Genes assigned to this bin (1):
- mapoly0004s0005
